Transport, Outer Membrane Porin in Corynebacterium urealyticum DSM 7109
Subsystem of EMBL GEMs Corynebacterium urealyticum DSM 7109, a genome-scale metabolic model of Corynebacterium urealyticum DSM 7109. It holds 36 reactions.
The model file names no subsystems; reactions are grouped by the subsystem or pathway that their identifiers have in BiGG, VMH, KEGG or MetaCyc, so a group may be only a fragment of its pathway.

- L-alanine-D-glutamate-meso-2,6-diaminoheptanedioate [extracellular space] <-> L-alanine-D-glutamate-meso-2,6-diaminoheptanedioate [periplasm]. LalaDgluMdap (tripeptide) transport via diffusion (extracellular to periplasm), no gene assigned.
- L-alanine-D-glutamate-meso-2,6-diaminoheptanedioate-D-alanine [extracellular space] <-> L-alanine-D-glutamate-meso-2,6-diaminoheptanedioate-D-alanine [periplasm]. LalaDgluMdapDala (pentapeptide) transport via diffusion (extracellular to periplasm), no gene assigned.
- N-Acetyl-D-glucosamine(anhydrous)N-Acetylmuramic acid [extracellular space] <-> N-Acetyl-D-glucosamine(anhydrous)N-Acetylmuramic acid [periplasm]. GlcNAc-anhMurNAc transport via diffusion (extracellular to periplasm), no gene assigned.
- L-Asparagine [extracellular space] <-> L-Asparagine [periplasm]. L-asparagine transport via diffusion (extracellular to periplasm), no gene assigned.
- Arsenite [extracellular space] <-> Arsenite [periplasm]. Arsenite transport via diffusion (extracellular to periplasm), no gene assigned.
- Calcium [extracellular space] <-> Calcium [periplasm]. Calcium (Ca+2) transport via diffusion (extracellular to periplasm) (EC 3.6.3.8), no gene assigned.
- Cadmium [extracellular space] <-> Cadmium [periplasm]. Cadmium (Cd+2) transport via diffusion (extracellular to periplasm), no gene assigned.
- Choline [extracellular space] <-> Choline [periplasm]. Choline transport via diffusion (extracellular to periplasm), no gene assigned.
- Decanoate (n-C10:0) [extracellular space] <-> Decanoate (n-C10:0) [periplasm]. Decanoate transport via diffusion (extracellular to periplasm), no gene assigned.
- Fe2+ [extracellular space] <-> Fe2+ [periplasm]. Iron (II) transport via diffusion (extracellular to periplasm), no gene assigned.
- Fe3+ [extracellular space] <-> Fe3+ [periplasm]. Iron (III) transport via diffusion (extracellular to periplasm), no gene assigned.
- Sn-Glycero-3-phosphoethanolamine [extracellular space] <-> Sn-Glycero-3-phosphoethanolamine [periplasm]. Glycero-3-phosphoethanolamine transport via diffusion (extracellular to periplasm), no gene assigned.
- D-Gluconate [extracellular space] <-> D-Gluconate [periplasm]. D-gluconate transport via diffusion (extracellular to periplasm), no gene assigned.
- L-Glutamine [extracellular space] <-> L-Glutamine [periplasm]. L-glutamine transport via diffusion (extracellular to periplasm), no gene assigned.
- Glycolate [extracellular space] <-> Glycolate [periplasm]. Glycolate transport via diffusion (extracellular to periplasm), no gene assigned.
- H2O [extracellular space] <-> H2O [periplasm]. H2O transport via diffusion (extracellular to periplasm), spontaneous (no gene).
- Hg2+ [extracellular space] <-> Hg2+ [periplasm]. Mercury (Hg+2) transport via diffusion (extracellular to periplasm), no gene assigned.
- Hexanoate (n-C6:0) [extracellular space] <-> Hexanoate (n-C6:0) [periplasm]. Hexanoate transport via diffusion (extracellular to periplasm), no gene assigned.
- L-Idonate [extracellular space] <-> L-Idonate [periplasm]. L-idonate transport via diffusion (extracellular to periplasm), no gene assigned.
- L-Isoleucine [extracellular space] <-> L-Isoleucine [periplasm]. L-isoleucine transport via diffusion (extracellular to periplasm), no gene assigned.
- L-Lysine [extracellular space] <-> L-Lysine [periplasm]. L-lysine transport via diffusion (extracellular to periplasm), no gene assigned.
- Methanol [extracellular space] <-> Methanol [periplasm]. Methanol transport via diffusion (extracellular to periplasm), no gene assigned.
- Magnesium [extracellular space] <-> Magnesium [periplasm]. Magnesium (Mg+2) transport via diffusion (extracellular to periplasm), no gene assigned.
- Ammonium [extracellular space] <-> Ammonium [periplasm]. Ammonia transport via diffusion (extracellular to periplasm), spontaneous (no gene).
- Nitrite [extracellular space] <-> Nitrite [periplasm]. Nitrite transport via diffusion (extracellular to periplasm), no gene assigned.
- Octanoate (n-C8:0) [extracellular space] <-> Octanoate (n-C8:0) [periplasm]. Octanoate transport via diffusion (extracellular to periplasm), no gene assigned.
- Ornithine [extracellular space] <-> Ornithine [periplasm]. Ornithine transport via diffusion (extracellular to periplasm), no gene assigned.
- Propanal [extracellular space] <-> Propanal [periplasm]. Propanal transport via diffusion (extracellular to periplasm), no gene assigned.
- Propionate (n-C3:0) [extracellular space] <-> Propionate (n-C3:0) [periplasm]. Propionate transport via diffusion, no gene assigned.
- Shikimate [extracellular space] <-> Shikimate [periplasm]. Shikimate transport via diffusion (extracellular to periplasm), no gene assigned.
- Succinate [extracellular space] <-> Succinate [periplasm]. Succinate transport via diffusion (extracellular to periplasm), no gene assigned.
- L-tartrate [extracellular space] <-> L-tartrate [periplasm]. Tartrate transport via diffusion (extracellular to periplasm), no gene assigned.
- L-Threonine [extracellular space] <-> L-Threonine [periplasm]. L-threonine transport via diffusion (extracellular to periplasm), no gene assigned.
- L-Tyrosine [extracellular space] <-> L-Tyrosine [periplasm]. L-tyrosine transport via diffusion (extracellular to periplasm), no gene assigned.
- Uracil [extracellular space] <-> Uracil [periplasm]. Uracil transport via diffusion (extracellular to periplasm), no gene assigned.
- L-Valine [extracellular space] <-> L-Valine [periplasm]. L-valine transport via diffusion (extracellular to periplasm), no gene assigned.